Peptidoglycan recycling in Paracidovorax cattleyae

Class: Cell wall biogenesis. Proteins placed by automatic annotation (unreviewed entries).

Member: anhydro-N-acetylmuramic acid kinase (EC 2.7.1.170). Genes: anmK (SAMN04489708_104212, A0A1H0N569)
  1,6-anhydro-N-acetyl-beta-muramate + ATP + H2O = N-acetyl-D-muramate 6-phosphate + ADP + H(+) [RHEA:24952]
Member: UDP-N-acetylmuramate L-alanyl-gamma-D-glutamyl-meso-2,6-diaminoheptanedioate ligase (EC 6.3.2.45). Genes: mpl (SAMN04489708_12067, A0A1H0UL19)
  UDP-N-acetyl-alpha-D-muramate + L-alanyl-gamma-D-glutamyl-meso-2,6-diaminopimelate + ATP = UDP-N-acetyl-alpha-D-muramoyl-L-alanyl-gamma-D-glutamyl-meso-2,6-diaminopimelate + ADP + phosphate + H(+) [RHEA:29563]
Other members. Genes: nagZ (SAMN04489708_101199, A0A1H0KF08)
